Amino acid metabolism > biosynthesis > pyruvate family > pyruvate-derived amino acids > valine/leucine/isoleucine aminotransferase
Fragaria vesca, MapMan bin assignment (PLAZA 5.0)

Identifier: 4.1.3.2.4
Parent bin: Amino acid metabolism > biosynthesis > pyruvate family > pyruvate-derived amino acids

Genes assigned to this bin (5):
- FvH4_1g18510
- FvH4_2g02760
- FvH4_2g02870
- FvH4_2g32420
- FvH4_2g32430
